Organism: Sideroxyarcus emersonii MIZ01, genome GCF_021654335.1 (Betaproteobacteria); 8 of 12 orthologous groups of one pathway present.

- AtpA, FoF1-type ATP synthase, alpha subunit (COG0056; EC 7.1.2.2): L6418_RS13350 (WP_237247419.1, 513 aa)
  ATP + H2O + 4 H(+)(in) = ADP + phosphate + 5 H(+)(out)
- AtpD, FoF1-type ATP synthase, beta subunit (COG0055; EC 7.1.2.2): L6418_RS13340 (WP_237247417.1, 473 aa)
  ATP + H2O + 4 H(+)(in) = ADP + phosphate + 5 H(+)(out)
- AtpG, FoF1-type ATP synthase, gamma subunit (COG0224; EC 7.1.2.2): L6418_RS13345 (WP_237247418.1, 288 aa)
  ATP + H2O + 4 H(+)(in) = ADP + phosphate + 5 H(+)(out)
- AtpH, FoF1-type ATP synthase, delta subunit (COG0712; EC 7.1.2.2): L6418_RS13355 (WP_237247420.1, 177 aa)
  ATP + H2O + 4 H(+)(in) = ADP + phosphate + 5 H(+)(out)
- AtpC, FoF1-type ATP synthase, epsilon subunit (COG0355; EC 7.1.2.2): L6418_RS13335 (WP_237247416.1, 141 aa)
  ATP + H2O + 4 H(+)(in) = ADP + phosphate + 5 H(+)(out)
- AtpB, FoF1-type ATP synthase, membrane subunit a (COG0356; EC 7.1.2.2): L6418_RS13370 (WP_237247422.1, 287 aa)
  ATP + H2O + 4 H(+)(in) = ADP + phosphate + 5 H(+)(out)
- AtpF, FoF1-type ATP synthase, membrane subunit b or b' (COG0711; EC 7.1.2.2): L6418_RS13360 (WP_237247421.1, 156 aa)
  ATP + H2O + 4 H(+)(in) = ADP + phosphate + 5 H(+)(out)
- AtpE, FoF1-type ATP synthase, membrane subunit c/Archaeal/vacuolar-type H+-ATPase, subunit K (COG0636; EC 7.1.2.2): L6418_RS05840 (WP_237248536.1, 148 aa), L6418_RS13365 (WP_013031107.1, 79 aa)
  ATP + H2O + 4 H(+)(in) = ADP + phosphate + 5 H(+)(out)
Not found in this genome: AtpI (COG3312), AtpZ (COG5336), Atp1 (COG5756), AtpR (COG5757)

Pathway or system: FoF1-type ATP synthase.
